# Thiamine metabolism - Agromyces aureus
KEGG pathway agy00730
Organism: Agromyces aureus (Prokaryotes > Bacteria > Actinomycetota > Agromyces)
The steps and any description are KEGG's general ones. This genome's genes are matched to them by orthology.
Class: Metabolism > Metabolism of cofactors and vitamins

## Thiamine salvage pathway, HMP/HET => TMP (module M00899, complete in this genome)
1. 5-(2-Hydroxyethyl)-4-methylthiazole => 4-Methyl-5-(2-phosphooxyethyl)thiazole. ATP + 5-(2-Hydroxyethyl)-4-methylthiazole <=> ADP + 4-Methyl-5-(2-phosphooxyethyl)thiazole (R04448, EC 2.7.1.50). Catalysed by hydroxyethylthiazole kinase: ATC03_16930.
2. New starting compound: 4-Amino-5-hydroxymethyl-2-methylpyrimidine => 4-Amino-2-methyl-5-(phosphooxymethyl)pyrimidine. ATP + 4-Amino-5-hydroxymethyl-2-methylpyrimidine <=> ADP + 4-Amino-2-methyl-5-(phosphooxymethyl)pyrimidine (R03471, EC 2.7.1.49). Catalysed by hydroxymethylpyrimidine/phosphomethylpyrimidine kinase: ATC03_16940.
3. 4-Amino-2-methyl-5-(phosphooxymethyl)pyrimidine => 4-Amino-5-hydroxymethyl-2-methylpyrimidine diphosphate. ATP + 4-Amino-2-methyl-5-(phosphooxymethyl)pyrimidine <=> ADP + 4-Amino-5-hydroxymethyl-2-methylpyrimidine diphosphate (R04509, EC 2.7.4.7). Catalysed by hydroxymethylpyrimidine/phosphomethylpyrimidine kinase: ATC03_16940.
4. 4-Amino-5-hydroxymethyl-2-methylpyrimidine diphosphate + 4-Methyl-5-(2-phosphooxyethyl)thiazole => Thiamin monophosphate. 4-Amino-5-hydroxymethyl-2-methylpyrimidine diphosphate + 4-Methyl-5-(2-phosphooxyethyl)thiazole <=> Diphosphate + Thiamin monophosphate (R03223, EC 2.5.1.3). Catalysed by thiamine-phosphate pyrophosphorylase: ATC03_16935.

## Thiamine biosynthesis, archaea, AIR (+ NAD+) => TMP/TPP (module M00896, partly present)
1. Glycine + NAD+ => ADP-5-ethyl-4-methylthiazole-2-carboxylate. Reaction R12026. No gene is listed for this step.
2. ADP-5-ethyl-4-methylthiazole-2-carboxylate => 2-(2-Carboxy-4-methylthiazol-5-yl)ethyl phosphate. Reaction R10711. No gene is listed for this step.
3. New starting compound: Aminoimidazole ribotide => 4-Amino-2-methyl-5-(phosphooxymethyl)pyrimidine. Reaction R03472. No gene is listed for this step.
4. 4-Amino-2-methyl-5-(phosphooxymethyl)pyrimidine => 4-Amino-5-hydroxymethyl-2-methylpyrimidine diphosphate. Reaction R04509 (ATC03_16940), as in step 3 of module M00899.
5. 4-Amino-5-hydroxymethyl-2-methylpyrimidine diphosphate + 2-(2-Carboxy-4-methylthiazol-5-yl)ethyl phosphate => Thiamin monophosphate. 4-Amino-5-hydroxymethyl-2-methylpyrimidine diphosphate + 2-(2-Carboxy-4-methylthiazol-5-yl)ethyl phosphate <=> Thiamin monophosphate + Diphosphate + CO2 (R10712, EC 2.5.1.3). Catalysed by thiamine-phosphate pyrophosphorylase: ATC03_16935.
6. Thiamin monophosphate => Thiamin diphosphate. ATP + Thiamin monophosphate <=> ADP + Thiamin diphosphate (R00617, EC 2.7.4.16). Catalysed by thiamine-monophosphate kinase: ATC03_08285.

## Further reactions
- Thiamin monophosphate => Thiamine. Thiamin monophosphate + H2O <=> Thiamine + Orthophosphate (R02135, EC 3.1.3.100). Catalysed by ribosome biogenesis GTPase / thiamine phosphate phosphatase: ATC03_13880.
- Thiamin diphosphate => Thiamin monophosphate. Thiamin diphosphate + H2O <=> Thiamin monophosphate + Orthophosphate (R00615, EC 3.6.1.-). Catalysed by ribosome biogenesis GTPase / thiamine phosphate phosphatase: ATC03_13880.
- Thiamin diphosphate => Thiamin triphosphate. Thiamin diphosphate + ADP <=> Thiamin triphosphate + AMP (R11319, EC 2.7.4.3). Catalysed by adenylate kinase: ATC03_15210.
- D-Glyceraldehyde 3-phosphate + Pyruvate => 1-Deoxy-D-xylulose 5-phosphate. Pyruvate + D-Glyceraldehyde 3-phosphate <=> 1-Deoxy-D-xylulose 5-phosphate + CO2 (R05636, EC 2.2.1.7). Catalysed by 1-deoxy-D-xylulose-5-phosphate synthase: ATC03_09240.
- [Enzyme]-cysteine + L-Cysteine => [Enzyme]-S-sulfanylcysteine. [Enzyme]-cysteine + L-Cysteine <=> [Enzyme]-S-sulfanylcysteine + L-Alanine (R07460, EC 2.8.1.7). Catalysed by cysteine desulfurase: ATC03_07270, ATC03_08605.

## Modules complete in this genome
- Thiamine salvage pathway, HMP/HET => TMP (M00899)
